# Pyruvate metabolism - Streptomyces galilaeus
KEGG pathway sgal00620
Organism: Streptomyces galilaeus (Prokaryotes > Bacteria > Actinomycetota > Streptomyces)
Projected from a reference pathway through KEGG orthologs, so not all of it need apply to this organism.
Class: Metabolism > Carbohydrate metabolism

[Pyruvate oxidation, pyruvate => acetyl-CoA (module M00307, complete in this genome)]
(1) Pyruvate + Thiamin diphosphate => 2-(alpha-Hydroxyethyl)thiamine diphosphate. Pyruvate + Thiamin diphosphate <=> 2-(alpha-Hydroxyethyl)thiamine diphosphate + CO2 (R00014, EC 1.2.4.1). Catalysed by pyruvate dehydrogenase E1 component: aceE (CP966_09760), aceE (CP966_10740), aceE (CP966_02560).
(2) 2-(alpha-Hydroxyethyl)thiamine diphosphate + Enzyme N6-(lipoyl)lysine <=> [Dihydrolipoyllysine-residue acetyltransferase] S-acetyldihydrolipoyllysine + Thiamin diphosphate (R03270, EC 1.2.4.1). Catalysed by pyruvate dehydrogenase E1 component: aceE.
(3) [Dihydrolipoyllysine-residue acetyltransferase] S-acetyldihydrolipoyllysine <=> Acetyl-CoA + Enzyme N6-(dihydrolipoyl)lysine. Acetyl-CoA + Enzyme N6-(dihydrolipoyl)lysine <=> CoA + [Dihydrolipoyllysine-residue acetyltransferase] S-acetyldihydrolipoyllysine (R02569, EC 2.3.1.12). Catalysed by pyruvate dehydrogenase E2 component (dihydrolipoyllysine-residue acetyltransferase): sucB (CP966_09750).
Alternative to steps 1-3: Pyruvate => Acetyl-CoA. Pyruvate + CoA + NAD+ <=> Acetyl-CoA + CO2 + NADH + H+ (R00209, EC 1.2.1.104). Catalysed by pyruvate dehydrogenase E1 component: aceE; dihydrolipoyl dehydrogenase: lpdA (CP966_29605), lpdA (CP966_09745); pyruvate dehydrogenase E2 component (dihydrolipoyllysine-residue acetyltransferase): sucB. Alternatively: 2 Reduced ferredoxin + Acetyl-CoA + CO2 + 2 H+ <=> 2 Oxidized ferredoxin + Pyruvate + CoA (R01196, EC 1.2.7.11). Catalysed by 2-oxoglutarate/2-oxoacid ferredoxin oxidoreductase subunit alpha: CP966_21535; 2-oxoglutarate/2-oxoacid ferredoxin oxidoreductase subunit beta: CP966_21530.
(4) Enzyme N6-(dihydrolipoyl)lysine <=> Enzyme N6-(lipoyl)lysine. Enzyme N6-(dihydrolipoyl)lysine + NAD+ <=> Enzyme N6-(lipoyl)lysine + NADH + H+ (R07618, EC 1.8.1.4). Catalysed by dihydrolipoyl dehydrogenase: lpdA.

[Phosphate acetyltransferase-acetate kinase pathway, acetyl-CoA => acetate (module M00579, complete in this genome)]
(1) Acetyl-CoA <=> Acetyl phosphate. Acetyl-CoA + Orthophosphate <=> CoA + Acetyl phosphate (R00230, EC 2.3.1.8). Catalysed by phosphate acetyltransferase: CP966_25175.
(2) Acetyl phosphate <=> Acetate. ATP + Acetate <=> ADP + Acetyl phosphate (R00315, EC 2.7.2.1). Catalysed by acetate kinase: CP966_25170.

[CAM (Crassulacean acid metabolism), dark (module M00168, complete in this genome)]
(1) Phosphoenolpyruvate + CO2 => Oxaloacetate. Orthophosphate + Oxaloacetate <=> H2O + Phosphoenolpyruvate + CO2 (R00345, EC 4.1.1.31). Catalysed by phosphoenolpyruvate carboxylase: CP966_14955.
(2) Oxaloacetate <=> (S)-Malate. (S)-Malate + NAD+ <=> Oxaloacetate + NADH + H+ (R00342, EC 1.1.1.37). Catalysed by malate dehydrogenase: CP966_22495.

[Further reactions]
Pyruvate <=> Phosphoenolpyruvate. ATP + Pyruvate + Orthophosphate <=> AMP + Phosphoenolpyruvate + Diphosphate (R00206, EC 2.7.9.1). Catalysed by pyruvate, orthophosphate dikinase: CP966_11440.
Phosphoenolpyruvate => Pyruvate. ATP + Pyruvate <=> ADP + Phosphoenolpyruvate (R00200, EC 2.7.1.40). Catalysed by pyruvate kinase: pyk (CP966_08850), pyk (CP966_25165).
Acetyl phosphate => Acetate. Acetyl phosphate + H2O <=> Acetate + Orthophosphate (R00317, EC 3.6.1.7). Catalysed by acylphosphatase: CP966_26040.
Acetate <=> Acetyl-CoA. ATP + Acetate + CoA <=> ADP + Acetyl-CoA + Orthophosphate (R00229, EC 6.2.1.13). Catalysed by acetate---CoA ligase (ADP-forming): CP966_15875.
Acetate <=> Acetyl adenylate. ATP + Acetate <=> Diphosphate + Acetyl adenylate (R00316, EC 6.2.1.1). Catalysed by acetyl-CoA synthetase: acs (CP966_19995), CP966_29170, CP966_00400.
Acetyl adenylate <=> Acetyl-CoA. Acetyl adenylate + CoA <=> AMP + Acetyl-CoA (R00236, EC 6.2.1.1). Catalysed by acetyl-CoA synthetase: acs, CP966_29170, CP966_00400.
Acetyl-CoA => Acetoacetyl-CoA. 2 Acetyl-CoA <=> CoA + Acetoacetyl-CoA (R00238, EC 2.3.1.9). Catalysed by acetyl-CoA C-acetyltransferase: CP966_08935, CP966_30915, CP966_10525, CP966_01315, CP966_14730, CP966_25030.
Acetyl-CoA => (S)-Malate. (S)-Malate + CoA <=> Acetyl-CoA + H2O + Glyoxylate (R00472, EC 2.3.3.9). Catalysed by malate synthase: CP966_29355.
(S)-Malate <=> Pyruvate. (S)-Malate + NAD+ <=> Pyruvate + CO2 + NADH + H+ (R00214, EC 1.1.1.38). Catalysed by malate dehydrogenase (oxaloacetate-decarboxylating): CP966_14055, CP966_24485.
Pyruvate => Oxaloacetate. ATP + Pyruvate + HCO3- <=> ADP + Orthophosphate + Oxaloacetate (R00344, EC 6.4.1.1). Catalysed by pyruvate carboxylase: CP966_33325.
Pyruvate => Acetate. Pyruvate + Ubiquinone + H2O <=> Acetate + Ubiquinol + CO2 (R03145, EC 1.2.5.1). Catalysed by pyruvate dehydrogenase (quinone): CP966_28845, CP966_29930.
Acetyl-CoA => Malonyl-CoA. ATP + Acetyl-CoA + HCO3- <=> ADP + Orthophosphate + Malonyl-CoA (R00742, EC 6.4.1.2). Catalysed by acetyl-CoA/propionyl-CoA/long-chain acyl-CoA carboxylase, biotin carboxylase, biotin carboxyl carrier protein: CP966_22960.
Acetyl-CoA => alpha-Isopropylmalate. alpha-Isopropylmalate + CoA <=> Acetyl-CoA + 3-Methyl-2-oxobutanoic acid + H2O (R01213, EC 2.3.3.13). Catalysed by 2-isopropylmalate synthase: leuA (CP966_11615), CP966_25445, CP966_25770.
(R)-Lactate <=> Pyruvate. (R)-Lactate + NAD+ <=> Pyruvate + NADH + H+ (R00704, EC 1.1.1.28). Catalysed by D-lactate dehydrogenase: CP966_09440.
Phosphoenolpyruvate => Pyruvate. Nucleoside triphosphate + Pyruvate <=> NDP + Phosphoenolpyruvate (R02320, EC 2.7.1.40). Catalysed by pyruvate kinase: pyk.
Oxaloacetate <=> Phosphoenolpyruvate. GTP + Oxaloacetate <=> GDP + Phosphoenolpyruvate + CO2 (R00431, EC 4.1.1.32). Catalysed by phosphoenolpyruvate carboxykinase (GTP): CP966_23240.
Oxaloacetate <=> Phosphoenolpyruvate. ITP + Oxaloacetate <=> IDP + Phosphoenolpyruvate + CO2 (R00726, EC 4.1.1.32). Catalysed by phosphoenolpyruvate carboxykinase (GTP): CP966_23240.
(S)-Malate <=> Fumarate. (S)-Malate <=> Fumarate + H2O (R01082, EC 4.2.1.2). Catalysed by fumarate hydratase, class I: CP966_23585; fumarate hydratase, class II: CP966_23580.
(S)-Lactate => Acetate. (S)-Lactate + Oxygen <=> Acetate + CO2 + H2O (R00319, EC 1.13.12.4). Catalysed by lactate 2-monooxygenase: CP966_32740.
Ethanol <=> Acetaldehyde. Ethanol + NADP+ <=> Acetaldehyde + NADPH + H+ (R00746, EC 1.1.1.2). Catalysed by alcohol dehydrogenase (NADP+): CP966_23060.
Acetaldehyde <=> Acetate. Acetaldehyde + NAD+ + H2O <=> Acetate + NADH + H+ (R00710, EC 1.2.1.3). Catalysed by aldehyde dehydrogenase (NAD+): CP966_07065, CP966_20375, CP966_01060, CP966_10475, CP966_22920, CP966_33685, CP966_02480.
Acetaldehyde <=> Acetate. Acetaldehyde + NADP+ + H2O <=> Acetate + NADPH + H+ (R00711, EC 1.2.1.-). Catalysed by aldehyde dehydrogenase: CP966_03810.
Ethanol <=> Acetaldehyde. Ethanol + NAD+ <=> Acetaldehyde + NADH + H+ (R00754, EC 1.1.1.1). Catalysed by alcohol dehydrogenase: CP966_35065; S-(hydroxymethyl)glutathione dehydrogenase / alcohol dehydrogenase: CP966_07060, CP966_10375.
(R)-S-Lactoylglutathione => (R)-Lactate. (R)-S-Lactoylglutathione + H2O <=> Glutathione + (R)-Lactate (R01736, EC 3.1.2.6). Catalysed by hydroxyacylglutathione hydrolase: CP966_05875.
(R)-S-Lactoylglutathione <=> Methylglyoxal. (R)-S-Lactoylglutathione <=> Glutathione + Methylglyoxal (R02530, EC 4.4.1.5). Catalysed by lactoylglutathione lyase: CP966_12390.

[Modules complete in this genome]
Phosphate acetyltransferase-acetate kinase pathway, acetyl-CoA => acetate (M00579)
CAM (Crassulacean acid metabolism), dark (M00168)
Pyruvate oxidation, pyruvate => acetyl-CoA (M00307)
